1-deoxy-D-xylulose 5-phosphate biosynthesis in Flavobacterium cupreum

Class: Metabolic intermediate biosynthesis. Proteins placed by automatic annotation (unreviewed entries).

Sub-pathway: 1-deoxy-D-xylulose 5-phosphate from D-glyceraldehyde 3-phosphate and pyruvate
Step 1 of 1: 1-deoxy-D-xylulose-5-phosphate synthase (EC 2.2.1.7). Genes: dxs (D0817_07810, A0A434A9Q1)
  D-glyceraldehyde 3-phosphate + pyruvate + H(+) = 1-deoxy-D-xylulose 5-phosphate + CO2 [RHEA:12605]
